Hydrogen sulfide biosynthesis in Methylobacterium planeticum

Class: Sulfur metabolism. Proteins placed by automatic annotation (unreviewed entries).

Sub-pathway: sulfite from sulfate
Step 1 of 3: sulfate adenylyltransferase (EC 2.7.7.4). Genes: cysD (F6X51_04880, A0A6N6MYF2)
  sulfate + ATP + H(+) = adenosine 5'-phosphosulfate + diphosphate [RHEA:18133]
Step 1 of 3: sulfate adenylyltransferase (EC 2.7.7.4); adenylyl-sulfate kinase (EC 2.7.1.25). Genes: cysN (F6X51_04875, A0A6N6MWY9)
  sulfate + ATP + H(+) = adenosine 5'-phosphosulfate + diphosphate [RHEA:18133]
  adenosine 5'-phosphosulfate + ATP = 3'-phosphoadenylyl sulfate + ADP + H(+) [RHEA:24152]
Step 2 of 3: adenylyl-sulfate kinase (EC 2.7.1.25). Genes: cysC (F6X51_22330, A0A6N6MJ82)
  adenosine 5'-phosphosulfate + ATP = 3'-phosphoadenylyl sulfate + ADP + H(+) [RHEA:24152]

Sub-pathway: hydrogen sulfide from sulfite (NADPH route)
Step 1 of 1: assimilatory sulfite reductase (NADPH) (EC 1.8.1.2). Genes: F6X51_04895 (A0A6N6MU87), cysI (F6X51_04900, A0A6N6MW98)
  hydrogen sulfide + 3 NADP(+) + 3 H2O = sulfite + 3 NADPH + 4 H(+) [RHEA:13801]
